Pathway: Polyketide sugar unit biosynthesis - Flaviramulus sp. BrNp1-15
KEGG pathway sabu00523
Organism: Flaviramulus sp. BrNp1-15 (Prokaryotes > Bacteria > Bacteroidota > Flaviramulus)
Derived from the reference map by orthology, which does not show that the pathway is active here.
Class: Metabolism > Metabolism of terpenoids and polyketides

## dTDP-L-Rha biosynthesis, Glc-1P => dTDP-L-Rha (module M00793, complete in this genome)
(1) D-Glucose 1-phosphate => dTDP-glucose. dTTP + D-Glucose 1-phosphate <=> Diphosphate + dTDP-glucose (R02328, EC 2.7.7.24). Catalysed by glucose-1-phosphate thymidylyltransferase: rfbA (MBM09_01900), MBM09_02125.
(2) dTDP-glucose => dTDP-4-oxo-6-deoxy-D-glucose. dTDP-glucose <=> dTDP-4-oxo-6-deoxy-D-glucose + H2O (R06513, EC 4.2.1.46). Catalysed by dTDP-glucose 4,6-dehydratase: rfbB (MBM09_01895), MBM09_01980.
(3) dTDP-4-oxo-6-deoxy-D-glucose <=> dTDP-4-dehydro-beta-L-rhamnose (R06514, EC 5.1.3.13). Catalysed by dTDP-4-dehydrorhamnose 3,5-epimerase: rfbC (MBM09_01905).
(4) dTDP-4-dehydro-beta-L-rhamnose => dTDP-L-rhamnose. dTDP-L-rhamnose + NADP+ <=> dTDP-4-dehydro-beta-L-rhamnose + NADPH + H+ (R02777, EC 1.1.1.133). Catalysed by dTDP-4-dehydrorhamnose reductase: rfbD (MBM09_01910).

## Compounds on the reference map, across all species
D-Glucose 1-phosphate; dTDP-4-dehydro-beta-L-rhamnose; dTDP-glucose; dTDP-6-deoxy-beta-L-talose; dTDP-L-rhamnose; dTDP-4-amino-4,6-dideoxy-D-glucose; dTDP-D-glucuronate; dTDP-3,4-dioxo-2,6-dideoxy-D-glucose; dTDP-D-fucose; dTDP-4-dimethylamino-4,6-dideoxy-5-C-methyl-D-allose; dTDP-4-oxo-5-C-methyl-L-rhamnose; dTDP-4-amino-4,6-dideoxy-5-C-methyl-D-allose; dTDP-4-oxo-6-deoxy-D-glucose; dTDP-3-oxo-6-deoxy-D-glucose; dTDP-3-oxo-4,6-dideoxy-D-glucose; dTDP-3-amino-3,4,6-trideoxy-D-glucose; dTDP-D-desosamine; dTDP-6-deoxy-D-allose; dTDP-3-methyl-4-oxo-2,6-dideoxy-L-allose; dTDP-L-mycarose; Maltol; dTDP-L-megosamine; dTDP-L-olivose; dTDP-L-oleandrose; dTDP-4-oxo-2,6-dideoxy-D-glucose; dTDP-3-amino-3,6-dideoxy-D-glucose; dTDP-4-oxo-6-deoxy-D-allose; dTDP-4-oxo-2,6-dideoxy-L-mannose; dTDP-4-oxo-2,6-dideoxy-D-allose; dTDP-D-mycaminose; dTDP-3-amino-2,3,6-trideoxy-4-keto-D-glucose; dTDP-5-dimethyl-L-lyxose; dTDP-3-oxo-2,6-dideoxy-D-glucose; dTDP-2,6-dideoxy-D-kanosamine; dTDP-D-angolosamine; dTDP-4-oxo-2,3,6-trideoxy-D-glucose; dTDP-4-amino-2,3,4,6-tetradeoxy-D-glucose; dTDP-D-forosamine; dTDP-3-methyl-4-oxo-2,6-dideoxy-D-glucose; dTDP-3-amino-3,6-dideoxy-alpha-D-galactopyranose; dTDP-3-dimethylamino-3,6-dideoxy-alpha-D-galactopyranose; dTDP-3-dehydro-6-deoxy-alpha-D-galactopyranose; dTDP-3-acetamido-3,6-dideoxy-alpha-D-galactopyranose; dTDP-alpha-D-fucofuranose; dTDP-3-O-methyl-4-oxo-2,6-dideoxy-L-mannose; dTDP-3-N,N-dimethylamino-2,3,6-trideoxy-4-keto-D-glucose; dTDP-3-N,N-dimethylamino-4-oxo-2,3,6-trideoxy-L-allose; dTDP-4-hydroxyamino-4,6-dideoxy-alpha-D-glucose; dTDP-4-deoxy-4-thio-alpha-D-digitoxose; dTDP-3-O-methyl-beta-L-rhamnose; dTDP-4-oxo-alpha-D-xylose; dTDP-4-oxo-2-deoxy-alpha-D-pentos-2-ene; dTDP-4-oxo-2-deoxy-beta-L-xylose; dTDP-4-amino-2,4-dideoxy-beta-L-xylose; dTDP-4-methylamino-2,4-dideoxy-beta-L-xylose; dTDP-4-ethylamino-3-O-methyl-2,4-dideoxy-L-threo-pentopyranose; dTDP-3-methyl-4-oxo-alpha-D-ribopyranose; dTDP-madurosamine

## Modules complete in this genome
dTDP-L-Rha biosynthesis, Glc-1P => dTDP-L-Rha (M00793)

## Related pathways
Novobiocin biosynthesis; Amino sugar and nucleotide sugar metabolism; Streptomycin biosynthesis
